Organism: Macaca mulatta

Ligands in cell-cell communication lists:
- GHRL: listed by ConnectomeDB2025; inferred from the human pair; PMID 16284174
- GPNMB: listed by ConnectomeDB2025; inferred from the human pair; PMID 39455836

Receptor: GPR39